myristate biosynthesis (mitochondria) in Chlorella ohadii
Subsystem of Chlorella Ohadii GEM (fayazsoleymani/c_ohadii_GEM), a genome-scale metabolic model of Chlorella ohadii. It holds 18 reactions and 6 genes.

- Beta-3-hydroxybutyryl-ACPs => Crotonyl-ACPs + H2O in the chloroplast. (3R)-3-hydroxybutanoyl-[acyl-carrier protein] dehydratase;(3R)-3-hydroxybutanoyl-[acp] dehydratase;(R)-3-hydroxybutanoyl-[acyl-carrier protein] hydro-lyase (EC 4.2.1.59), encoded by KAI7835759.1.
- NADPH + H+ + Crotonyl-ACPs => Butanoyl-ACPs + NADP+ in the cytoplasm. (2E)-but-2-enoyl-[acp] reductase (EC 1.3.1.104, 1.3.1.10, 1.3.1.39), encoded by KAI7836141.1 or KAI7836759.1 or KAI7836957.1.
- NADPH + H+ + Trans-D2-decenoyl-ACPs => Decanoyl-ACPs + NADP+ in the cytoplasm. (2E)-dec-2-enoyl-[acp] reductase (EC 1.3.1.104, 1.3.1.10, 1.3.1.39), encoded by KAI7836141.1 or KAI7836759.1 or KAI7836957.1.
- NADPH + H+ + 2-Octenoyl-ACPs => NADP+ + Octanoyl-ACPs in the cytoplasm. (2E)-oct-2-enoyl-[acp] reductase (EC 1.3.1.104, 1.3.1.10, 1.3.1.39), encoded by KAI7836141.1 or KAI7836759.1 or KAI7836957.1.
- NADPH + H+ + Hex-2-enoyl-ACPs => Hexanoyl-ACPs + NADP+ in the cytoplasm. (2E)-hex-2-enoyl-[acp] reductase (EC 1.3.1.104, 1.3.1.10, 1.3.1.39), encoded by KAI7836141.1 or KAI7836759.1 or KAI7836957.1.
- NADPH + H+ + Dodec-2-enoyl-ACPs => Dodecanoyl-ACPs + NADP+ in the cytoplasm. (2E)-dodec-2-enoyl-[acp] reductase (EC 1.3.1.104, 1.3.1.10, 1.3.1.39), encoded by KAI7836141.1 or KAI7836759.1 or KAI7836957.1.
- NADPH + H+ + Tetradec-2-enoyl-ACPs => NADP+ + Myristoyl-ACPs in the cytoplasm. (2E)-tetradec-2-enoyl-[acp] reductase (EC 1.3.1.104, 1.3.1.10, 1.3.1.39), encoded by KAI7836141.1 or KAI7836759.1 or KAI7836957.1.
- Acetoacetyl-ACPs + H+ + NADPH => NADP+ + Beta-3-hydroxybutyryl-ACPs in the mitochondrion. acetoacetyl-[acp] reductase;acetoacyl-[acp] reductase;acetoacetyl-[acyl-carrier-protein]:NADPH+ oxidoreductase;acetoacetyl-[acyl-carrier protein] reductase (EC 1.1.1.100), encoded by KAI7836863.1 or KAI7842249.1.
- H+ + NADPH + 3-oxo-dodecanoyl-ACPs => NADP+ + R-3-hydroxydodecanoyl-ACPs in the chloroplast. (R)-3-hydroxydodecanoyl-[acp] reductase;(R)-3-hydroxydodecanoyl-[acyl-carrier-protein]:NADP+ oxidoreductase;3-oxododecanoyl-[acyl-carrier protein] reductase_chloroplast (EC 1.1.1.100), encoded by KAI7836863.1 or KAI7842249.1.
- R-3-hydroxydodecanoyl-ACPs => Dodec-2-enoyl-ACPs + H2O in the chloroplast. (R)-3-hydroxydodecanoyl-[acp] dehydratase;(3R)-3-hydroxydodecanoyl-[acyl-carrier protein] dehydratase;(3R)-3-hydroxydodecanoyl dehydratase;(3R)-3-hydroxydodecanoyl-[acp] dehydratase;(R)3-hydroxydodecanoyl-[acp]-[acyl-carrier protein]hydro-lyase (trans-dodeca-2-enoyl-[acyl-carrier-protein]-forming) (EC 4.2.1.59), encoded by KAI7835759.1.
- H+ + NADPH + 3-oxo-decanoyl-ACPs => NADP+ + Beta-hydroxydecanoyl-ACPs in the chloroplast. 3-oxodecanoyl-[acyl-carrier protein] reductase;(R)-3-hydroxydecanoyl-[acp] reductase;(R)-3-hydroxydecanoyl-[acyl-carrier-protein]:NADP+ oxidoreductase_chloroplast (EC 1.1.1.100), encoded by KAI7836863.1 or KAI7842249.1.
- Beta-hydroxydecanoyl-ACPs => Trans-D2-decenoyl-ACPs + H2O in the chloroplast. (R)-3-hydroxydecanoyl-[acp] dehydratase;(3R)-3-hydroxydecanoyl-[acyl-carrier protein] dehydratase;3-hydroxydecanoyl-[acp] dehydrase;(3R)-3-hydroxydecanoyl-[acp] dehydratase;(R)3-hydroxydecenoyl-[acp]-[acyl-carrier protein]hydro-lyase (trans-Delta2-decenoyl-[acyl-carrier-protein]-forming) (EC 4.2.1.59), encoded by KAI7835759.1.
- H+ + NADPH + 3-Oxo-octanoyl-ACPs => NADP+ + 3-Hydroxy-octanoyl-ACPs in the chloroplast. (R)-3-hydroxyoctanoyl-[acp] reductase;(R)-3-hydroxyoctanoyl-[acyl-carrier-protein]:NADP+ oxidoreductase;3-oxooctanoyl-[acyl-carrier protein] reductase_chloroplast (EC 1.1.1.100), encoded by KAI7836863.1 or KAI7842249.1.
- 3-Hydroxy-octanoyl-ACPs => 2-Octenoyl-ACPs + H2O in the chloroplast. (3R)-3-hydroxyoctanoyl-[acyl-carrier protein] dehydratase;(3R)-3-hydroxyoctanoyl-[acp] dehydratase;(R)3-hydroxyoctanoyl-[acp]-[acyl-carrier protein]hydro-lyase (trans-oct-2-enoyl-[acyl-carrier-protein]-forming) (EC 4.2.1.59), encoded by KAI7835759.1.
- H+ + NADPH + 3-oxo-myristoyl-ACPs => NADP+ + R-3-hydroxymyristoyl-ACPs in the chloroplast. (R)-3-hydroxymyristoyl-[acp] reductase;(R)-3-hydroxymyristoyl-[acyl-carrier-protein]:NADP+ oxidoreductase;3-oxotetradecanoyl-[acyl-carrier protein] reductase_chloroplast (EC 1.1.1.100), encoded by KAI7836863.1 or KAI7842249.1.
- R-3-hydroxymyristoyl-ACPs => Tetradec-2-enoyl-ACPs + H2O in the chloroplast. (R)3-hydroxymyristoyl-[acp]-[acyl-carrier protein]hydro-lyase (trans-tetradeca-2-enoyl-[acyl-carrier-protein]-forming);(3R)-3-hydroxytetradecanoyl-[acp] dehydratase;(R)-3-hydroxymyristoyl-[acp] dehydratase;(3R)-3-hydroxymyristoyl-[acyl-carrier protein] dehydratase (EC 4.2.1.59), encoded by KAI7835759.1.
- 3-oxo-hexanoyl-ACPs + H+ + NADPH => R-3-hydroxyhexanoyl-ACPs + NADP+ in the chloroplast. 3-oxotehexanoyl-[acyl-carrier protein] reductase;(R)-3-hydroxyhexanoyl-[acp] reductase;(R)-3-hydroxyhexanoyl-[acyl-carrier-protein]:NADP+ oxidoreductase_chloroplast (EC 1.1.1.100), encoded by KAI7836863.1 or KAI7842249.1.
- R-3-hydroxyhexanoyl-ACPs => Hex-2-enoyl-ACPs + H2O in the chloroplast. (3R)-3-hydroxyhexanoyl-[acp] dehydratase;(R)3-hydroxyhexanoyl-[acp]-[acyl-carrier protein]hydro-lyase (trans-hex-2-enoyl-[acyl-carrier-protein]-forming);(3R)-3-hydroxyhexanoyl-[acyl-carrier protein] dehydratase;(R)-3-hydroxyhexanoyl-[acp] dehydratase (EC 4.2.1.59), encoded by KAI7835759.1.

Genes: KAI7835759.1, KAI7836141.1, KAI7836759.1, KAI7836957.1, KAI7836863.1, KAI7842249.1